# Terpenoid backbone biosynthesis - Chitinophaga pendula
KEGG pathway chf00900
Organism: Chitinophaga pendula (Prokaryotes > Bacteria > Bacteroidota > Chitinophaga)
Projected from a reference pathway through KEGG orthologs, so not all of it need apply to this organism.
Only part of this genome's gene assignments is listed here.
Class: Metabolism > Metabolism of terpenoids and polyketides

[C5 isoprenoid biosynthesis, non-mevalonate pathway (module M00096, complete in this genome)]
1) D-Glyceraldehyde 3-phosphate + Pyruvate <=> 1-Deoxy-D-xylulose 5-phosphate. Pyruvate + D-Glyceraldehyde 3-phosphate <=> 1-Deoxy-D-xylulose 5-phosphate + CO2 (R05636, EC 2.2.1.7). Catalysed by 1-deoxy-D-xylulose-5-phosphate synthase: dxs (KTO58_25990).
2) 1-Deoxy-D-xylulose 5-phosphate => 2-C-Methyl-D-erythritol 4-phosphate. 2-C-Methyl-D-erythritol 4-phosphate + NADP+ <=> 1-Deoxy-D-xylulose 5-phosphate + NADPH + H+ (R05688, EC 1.1.1.267). Catalysed by 1-deoxy-D-xylulose-5-phosphate reductoisomerase: KTO58_16440.
3) 2-C-Methyl-D-erythritol 4-phosphate => 4-(Cytidine 5'-diphospho)-2-C-methyl-D-erythritol. 2-C-Methyl-D-erythritol 4-phosphate + CTP <=> 4-(Cytidine 5'-diphospho)-2-C-methyl-D-erythritol + Diphosphate (R05633, EC 2.7.7.60). Catalysed by 2-C-methyl-D-erythritol 4-phosphate cytidylyltransferase: KTO58_19405.
4) 4-(Cytidine 5'-diphospho)-2-C-methyl-D-erythritol => 2-Phospho-4-(cytidine 5'-diphospho)-2-C-methyl-D-erythritol. 4-(Cytidine 5'-diphospho)-2-C-methyl-D-erythritol + ATP <=> 2-Phospho-4-(cytidine 5'-diphospho)-2-C-methyl-D-erythritol + ADP (R05634, EC 2.7.1.148). Catalysed by 4-diphosphocytidyl-2-C-methyl-D-erythritol kinase: KTO58_09090.
5) 2-Phospho-4-(cytidine 5'-diphospho)-2-C-methyl-D-erythritol => 2-C-Methyl-D-erythritol 2,4-cyclodiphosphate. 2-Phospho-4-(cytidine 5'-diphospho)-2-C-methyl-D-erythritol <=> 2-C-Methyl-D-erythritol 2,4-cyclodiphosphate + CMP (R05637, EC 4.6.1.12). Catalysed by 2-C-methyl-D-erythritol 2,4-cyclodiphosphate synthase: ispF (KTO58_21525).
6) 2-C-Methyl-D-erythritol 2,4-cyclodiphosphate => 1-Hydroxy-2-methyl-2-butenyl 4-diphosphate. 2-C-Methyl-D-erythritol 2,4-cyclodiphosphate + 2 Reduced ferredoxin <=> 1-Hydroxy-2-methyl-2-butenyl 4-diphosphate + H2O + 2 Oxidized ferredoxin (R08689, EC 1.17.7.1). Catalysed by (E)-4-hydroxy-3-methylbut-2-enyl-diphosphate synthase: ispG (KTO58_22980). Alternatively: 1-Hydroxy-2-methyl-2-butenyl 4-diphosphate + H2O + Oxidized flavodoxin <=> 2-C-Methyl-D-erythritol 2,4-cyclodiphosphate + Reduced flavodoxin (R10859, EC 1.17.7.3). Catalysed by (E)-4-hydroxy-3-methylbut-2-enyl-diphosphate synthase: ispG.
7) 1-Hydroxy-2-methyl-2-butenyl 4-diphosphate => Isopentenyl diphosphate. 1-Hydroxy-2-methyl-2-butenyl 4-diphosphate + 2 Reduced ferredoxin + 2 H+ <=> Isopentenyl diphosphate + 2 Oxidized ferredoxin + H2O (R05884, EC 1.17.7.4). Catalysed by 4-hydroxy-3-methylbut-2-en-1-yl diphosphate reductase: KTO58_01515.
8) Isopentenyl diphosphate <=> Dimethylallyl diphosphate (R01123, EC 5.3.3.2). Catalysed by isopentenyl-diphosphate Delta-isomerase: idi (KTO58_12615).

[C10-C20 isoprenoid biosynthesis, bacteria (module M00364, complete in this genome)]
1) Dimethylallyl diphosphate + Isopentenyl diphosphate => Geranyl diphosphate. Dimethylallyl diphosphate + Isopentenyl diphosphate <=> Diphosphate + Geranyl diphosphate (R01658, EC 2.5.1.1). Catalysed by geranylgeranyl diphosphate synthase, type II: KTO58_08370.
2) Geranyl diphosphate + Isopentenyl diphosphate => trans,trans-Farnesyl diphosphate. Geranyl diphosphate + Isopentenyl diphosphate <=> Diphosphate + trans,trans-Farnesyl diphosphate (R02003, EC 2.5.1.10). Catalysed by geranylgeranyl diphosphate synthase, type II: KTO58_08370.
3) trans,trans-Farnesyl diphosphate + Isopentenyl diphosphate => Geranylgeranyl diphosphate. trans,trans-Farnesyl diphosphate + Isopentenyl diphosphate <=> Diphosphate + Geranylgeranyl diphosphate (R02061, EC 2.5.1.29). Catalysed by geranylgeranyl diphosphate synthase, type II: KTO58_08370.

[Further reactions]
  Acetyl-CoA <=> Acetoacetyl-CoA. 2 Acetyl-CoA <=> CoA + Acetoacetyl-CoA (R00238, EC 2.3.1.9). Catalysed by acetyl-CoA C-acetyltransferase: KTO58_07740, KTO58_16165.
  trans-Anhydromevalonate 5-phosphate => Isopentenyl phosphate. trans-Anhydromevalonate 5-phosphate <=> Isopentenyl phosphate + CO2 (R12895, EC 4.1.1.126). Catalysed by flavin prenyltransferase: KTO58_15885.
  1-Hydroxy-2-methyl-2-butenyl 4-diphosphate => Dimethylallyl diphosphate. Dimethylallyl diphosphate + 2 Oxidized ferredoxin + H2O <=> 1-Hydroxy-2-methyl-2-butenyl 4-diphosphate + 2 Reduced ferredoxin + 2 H+ (R08210, EC 1.17.7.4). Catalysed by 4-hydroxy-3-methylbut-2-en-1-yl diphosphate reductase: KTO58_01515.
  trans,trans-Farnesyl diphosphate => di-trans,poly-cis-Undecaprenyl diphosphate. trans,trans-Farnesyl diphosphate + 8 Isopentenyl diphosphate <=> di-trans,poly-cis-Undecaprenyl diphosphate + 8 Diphosphate (R06447, EC 2.5.1.31). Catalysed by undecaprenyl diphosphate synthase: KTO58_22300.
  trans,trans-Farnesyl diphosphate => all-trans-Octaprenyl diphosphate. trans,trans-Farnesyl diphosphate + 5 Isopentenyl diphosphate <=> all-trans-Octaprenyl diphosphate + 5 Diphosphate (R09248, EC 2.5.1.90). Catalysed by octaprenyl-diphosphate synthase: KTO58_00130.

[Modules complete in this genome]
  C10-C20 isoprenoid biosynthesis, bacteria (M00364)
  C5 isoprenoid biosynthesis, non-mevalonate pathway (M00096)
